Pathway: Neuroactive ligand signaling - Arachis duranensis
KEGG pathway adu04082
Organism: Arachis duranensis (Eukaryotes > Plants > Eudicots > Pea family)
Projected from a reference pathway through KEGG orthologs, so not all of it need apply to this organism.
Only part of this genome's gene assignments is listed here.
Class: Environmental Information Processing > Signaling molecules and interaction

Neuroactive ligand signaling is a process where receptors and ligands on the cell membrane initiate intracellular signaling pathways. It plays a crucial role in the development of various brain disorders.

## Interactions and regulation (reference wiring, genes placed by orthology)
* Key: -> activation, -| inhibition, => induced expression, =| repressed expression, --- binding, -+- dissociation, ..> indirect effect, -/- lost interaction, ... state change.
* 4-Aminobutanoate is linked to 107458331 [SLC32A] group (107458331 [SLC32A], 107474523 [SLC32A], 107481215 [SLC32A], 107484779 [SLC32A], 107492691 [SLC32A]) (relation type not given)
* Glycine is linked to 107458331 [SLC32A] group (relation type not given)

## Genes
* 107459049: guanine nucleotide-binding protein subunit beta [K04536]
* 107476680: guanine nucleotide-binding protein subunit beta-1 [K04536]
* 107458331: amino acid transporter AVT1I isoform X1 [K15015]
* 107474523: amino acid transporter AVT1A isoform X1 [K15015]
* 107481215: amino acid transporter AVT1I-like [K15015]
* 107484779: amino acid transporter AVT1D isoform X1 [K15015]
* 107492691: amino acid transporter AVT1A [K15015]
